CDP-diacylglycerol biosynthesis in Anoxybacillus flavithermus

Class: Phospholipid metabolism. Proteins placed by automatic annotation (unreviewed entries).

Sub-pathway: CDP-diacylglycerol from sn-glycerol 3-phosphate
Step 3 of 3: phosphatidate cytidylyltransferase (EC 2.7.7.41). Genes: TAF16_2811 (A0A178TNG7)
  a 1,2-diacyl-sn-glycero-3-phosphate + CTP + H(+) = a CDP-1,2-diacyl-sn-glycerol + diphosphate [RHEA:16229]
